# Chitobiose Degradation (SMP0470615, PW490901)

Organism: Bacteroides sp. 2_1_22
Category: Metabolite Pathway / Metabolic
Propagated by homology from SMP0002056

## Description
Diacetylchitobiose (also known as N,N'-diacetylchitobiose and chitobiose) is a sole source of carbon for E.coli. PTS system mannitol-specific EIICBA component facilitates the imports of diacetylchitobiose as well as the phosphorylation to diacetylchitobiose 6'-phosphate. Later on, diacetylchitobiose 6'-phosphate is hydrolyzed to N-monoacetylchitobiose 6'-phosphate, which also produce acetic acid. N-monoacetylchitobiose 6'-phosphate undergoes further hydrolyzation to form N-Acetyl-D-Glucosamine 6-Phosphate and glucosamine by monoacetylchitobiose-6-phosphate hydrolase.

## Genes in the diagram
HMPREF0102_01653, HMPREF0102_04114, HMPREF0102_04633, HMPREF0102_00074

## Compounds and other labels in the diagram
Acetic acid; Diacetylchitobiose; Diacetylchitobiose-6-phosphate; Glucosamine; N'-monoacetylchitobiose-6'-phosphate; N-Acetyl-D-Glucosamine 6-Phosphate; Water